# Phosphonate and phosphinate metabolism - Mus musculus (house mouse)
KEGG pathway mmu00440
Organism: Mus musculus (house mouse) (Eukaryotes > Animals > Mammals > Rodents)
Class: Metabolism > Metabolism of other amino acids

Natural products containing carbon-phosphorous bonds, so-called C-P compounds, are derivatives of phosphonate and phosphinate with substitution of alkyl group for hydrogen of phosphorus-hydrogen bonds. C-P compounds have been found in many organisms, but only protists and bacteria, mostly Actinobacteria, have biosynthetic capacity. A common reaction in the biosynthetic pathway is C-P bond forming reaction from phosphoenolpyruvate (PEP) to phosphonopyruvate (PnPy) catalyzed by PEP phosphomutase. 2-Aminoethylphosphonate (AEP) is the most abundant C-P compound in the natural world. AEP derivatives include phosphonoprotein, phosphonoglycan, and phosphonolipid. Other known C-P compounds are bioactive substances used in medicine (antibiotics) and agriculture (herbicide) such as fosfomycin, FR-33289, rhizocticin, and bialaphos.

## Reactions
  2-Aminoethylphosphonate => CMP-2-aminoethylphosphonate. CTP + 2-Aminoethylphosphonate <=> Diphosphate + CMP-2-aminoethylphosphonate (R04247, EC 2.7.7.14). Catalysed by ethanolamine-phosphate cytidylyltransferase: Pcyt2 (68671).
  CMP-2-aminoethylphosphonate => Diacylglyceryl-2-aminoethylphosphonate. CMP-2-aminoethylphosphonate + 1,2-Diacyl-sn-glycerol <=> CMP + Diacylglyceryl-2-aminoethylphosphonate (R04920, EC 2.7.8.1). Catalysed by ethanolaminephosphotransferase: Selenoi (28042); choline/ethanolamine phosphotransferase: Cept1 (99712).
  N-Trimethyl-2-aminoethylphosphonate => CMP-N-trimethyl-2-aminoethylphosphonate. CTP + N-Trimethyl-2-aminoethylphosphonate <=> Diphosphate + CMP-N-trimethyl-2-aminoethylphosphonate (R02590, EC 2.7.7.15). Catalysed by choline-phosphate cytidylyltransferase: Pcyt1a (13026), Pcyt1b (236899).
  CMP-N-trimethyl-2-aminoethylphosphonate => Diacylglyceryl-N-trimethyl-2-aminoethylphosphonate. CMP-N-trimethyl-2-aminoethylphosphonate + 1,2-Diacyl-sn-glycerol <=> CMP + Diacylglyceryl-N-trimethyl-2-aminoethylphosphonate (R04922, EC 2.7.8.2). Catalysed by diacylglycerol cholinephosphotransferase: Chpt1 (212862); choline/ethanolamine phosphotransferase: Cept1.
